L-homocysteine biosynthesis in Thioflavicoccus mobilis 8321

Class: Amino-acid biosynthesis. Proteins placed by automatic annotation (unreviewed entries).

Sub-pathway: L-homocysteine from S-adenosyl-L-homocysteine
Step 1 of 1: adenosylhomocysteinase (EC 3.13.2.1). Genes: ahcY (Thimo_2179, L0GYM4)
  S-adenosyl-L-homocysteine + H2O = L-homocysteine + adenosine [RHEA:21708]
